IMP biosynthesis via salvage pathway in Nocardiopsis gilva YIM 90087

Class: Purine metabolism. Proteins placed by automatic annotation (unreviewed entries).

Sub-pathway: IMP from hypoxanthine
Step 1 of 1: hypoxanthine phosphoribosyltransferase (EC 2.4.2.8). Genes: hpt (CDO52_25790, A0A223SCD3)
  IMP + diphosphate = hypoxanthine + 5-phospho-alpha-D-ribose 1-diphosphate [RHEA:17973]
  GMP + diphosphate = guanine + 5-phospho-alpha-D-ribose 1-diphosphate [RHEA:25424]
